MapMan bin: Amino acid metabolism > degradation > lysine
Species: Zoysia japonica ssp. nagirizaki
Database: MapMan bin assignment (PLAZA 5.0)
Identifier: 4.2.4
Parent bin: Amino acid metabolism > degradation
Child terms with annotated genes: Amino acid metabolism > degradation > lysine > bifunctional lysine ketoglutarate reductase and saccharopine dehydrogenase (1); Amino acid metabolism > degradation > lysine > D-2-hydroxyglutarate synthase (1); Amino acid metabolism > degradation > lysine > D-2-hydroxyglutarate dehydrogenase (1)

Amino acid metabolism > degradation > lysine > bifunctional lysine ketoglutarate reductase and saccharopine dehydrogenase (1):
Zjn_sc00066.1.g02550.1.am.mkhc

Amino acid metabolism > degradation > lysine > D-2-hydroxyglutarate synthase (1):
Zjn_sc00017.1.g07750.1.sm.mkhc

Amino acid metabolism > degradation > lysine > D-2-hydroxyglutarate dehydrogenase (1):
Zjn_sc00030.1.g02140.1.am.mkhc
